3-deoxy-D-manno-octulosonate biosynthesis in Tepidamorphus gemmatus

Class: Carbohydrate biosynthesis. Proteins placed by automatic annotation (unreviewed entries).

Sub-pathway: 3-deoxy-D-manno-octulosonate from D-ribulose 5-phosphate
Step 2 of 3: 3-deoxy-8-phosphooctulonate synthase (EC 2.5.1.55). Genes: kdsA (EDC22_102250, A0A4R3MFR0)
  D-arabinose 5-phosphate + phosphoenolpyruvate + H2O = 3-deoxy-alpha-D-manno-2-octulosonate-8-phosphate + phosphate [RHEA:14053]
